Pathway: Steroid degradation - Congregibacter brevis
KEGG pathway cbrv00984
Organism: Congregibacter brevis (Prokaryotes > Bacteria > other Gammaproteobacteria > Congregibacter)
Genes are placed on KEGG's reference pathway by orthology. The organism may not use every step.
Only part of this genome's gene assignments is listed here.
Class: Metabolism > Xenobiotics biodegradation and metabolism

## Reactions
- Delta4-Dafachronic acid => (25S)-3-Oxocholest-4-en-26-oyl-CoA. ATP + Delta4-Dafachronic acid + CoA <=> AMP + Diphosphate + (25S)-3-Oxocholest-4-en-26-oyl-CoA (R10770, EC 6.2.1.42). Catalysed by 3-oxocholest-4-en-26-oate---CoA ligase: R0137_03855.
- (25R)-3-Oxocholest-4-en-26-oate => (25R)-3-Oxocholest-4-en-26-oyl-CoA. (25R)-3-Oxocholest-4-en-26-oate + ATP + CoA <=> (25R)-3-Oxocholest-4-en-26-oyl-CoA + AMP + Diphosphate (R13461, EC 6.2.1.42). Catalysed by 3-oxocholest-4-en-26-oate---CoA ligase: R0137_03855.
